One subsystem of EMBL GEMs Millionella massiliensis Marseille P3215, a genome-scale metabolic model of Millionella massiliensis Marseille P3215: 3 reactions and 5 genes.
The model file names no subsystems; reactions are grouped by the subsystem or pathway that their identifiers have in BiGG, VMH, KEGG or MetaCyc, so a group may be only a fragment of its pathway.

reaction | equation | compartment | EC | gene rule | PMID
Fumarate reductase / succinate dehydrogenase (irreversible) (periplasmic, membrane potential dissipating) | Menaquinone 8 [cytosol] + Succinate [cytosol] + 2 H+ [periplasm] → Fumarate [cytosol] + 2 H+ [cytosol] + Menaquinol 8 [cytosol] | several | - | WP_071134928.1 and WP_071134929.1 and WP_083377657.1 | -
Inositol 2-dehydrogenase | Myo-Inositol + NAD+ → H+ + NADH + 2-Inosose | cytosol | 1.1.1.18 | WP_071134809.1 | -
Pyruvate,phosphate dikinase. | ATP + Phosphate + Pyruvate → AMP + H+ + Phosphoenolpyruvate + Diphosphate | cytosol | 2.7.9.1 | WP_071134332.1 | -

Genes: WP_071134928.1, WP_071134929.1, WP_083377657.1, WP_071134809.1, WP_071134332.1

Subsystem: Central Metabolism